# RNA polymerase - Erythranthe guttata (spotted monkey flower)
KEGG pathway egt03020
Organism: Erythranthe guttata (spotted monkey flower) (Eukaryotes > Plants > Eudicots > Lopseed family)
Genes are placed on KEGG's reference pathway by orthology. The organism may not use every step.
Class: Genetic Information Processing > Transcription

[Genes]
* 105972057: DNA-directed RNA polymerase II subunit RPB2-like [K03010; EC 2.7.7.6]
* 105951472: DNA-directed RNA polymerase II subunit RPB2 [K03010; EC 2.7.7.6]
* NRPB1 (105952460): DNA-directed RNA polymerase II subunit 1 [K03006; EC 2.7.7.6]
* 105952105: LOW QUALITY PROTEIN: DNA-directed RNA polymerases II, IV and V subunit 3-like [K03011]
* 105970667: DNA-directed RNA polymerases II, IV and V subunit 11-like [K03008]
* 105972573: DNA-directed RNA polymerases II, IV and V subunit 11 [K03008]
* 105976510: DNA-directed RNA polymerases II, IV and V subunit 11-like [K03008]
* 105968728: DNA-directed RNA polymerases IV and V subunit 4 [K03012]
* NRPB4 (105959021): DNA-directed RNA polymerase II subunit 4 [K03012]
* 105960656: DNA-directed RNA polymerase II subunit RPB7 [K03015]
* NRPB9A (105960725): DNA-directed RNA polymerases II, IV and V subunit 9A [K03017]
* 105969727: DNA-directed RNA polymerase III subunit RPC2 [K03021; EC 2.7.7.6]
* 105969728: DNA-directed RNA polymerase III subunit rpc2-like isoform X1 [K03021; EC 2.7.7.6]
* 105956215: LOW QUALITY PROTEIN: DNA-directed RNA polymerase III subunit rpc1-like [K03018; EC 2.7.7.6]
* 105973936: DNA-directed RNA polymerase III subunit rpc1-like isoform X1 [K03018; EC 2.7.7.6]
* RPC14 (105968926): DNA-directed RNA polymerases I and III subunit RPAC2 [K03020]
* RPAC43 (105969055): DNA-directed RNA polymerases I and III subunit rpac1 [K03027]
* 105955896: DNA-directed RNA polymerase III subunit rpc3-like isoform X1 [K03023]
* 105973387: DNA-directed RNA polymerase III subunit rpc3-like [K03023]
* 105970855: DNA-directed RNA polymerase III subunit rpc4-like [K03026]
* 105971930: uncharacterized protein LOC105971930 [K03026]
* 105974557: DNA-directed RNA polymerase III subunit RPC5 [K14721]
* 105963610: DNA-directed RNA polymerase III subunit RPC6 [K03025]
* 105975654: glutamic acid-rich protein-like [K03024]
* 105952614: DNA-directed RNA polymerase III subunit RPC8 [K03022]
* 105949616: uncharacterized protein LOC105949616 [K25304]
* 105963932: DNA-directed RNA polymerase III subunit RPC10 [K03019]
* NRPA2 (105969490): DNA-directed RNA polymerase I subunit rpa2 [K03002; EC 2.7.7.6]
* NRPA1 (105955194): DNA-directed RNA polymerase I subunit rpa1 [K02999; EC 2.7.7.6]
* 105959593: DNA-directed RNA polymerase I subunit RPA12-like [K03000]
* 105950987: DNA-directed RNA polymerase I subunit rpa49 [K03005]
* RPB5E (105957042): DNA-directed RNA polymerase V subunit 5C [K03013]
* 105973114: DNA-directed RNA polymerases II and IV subunit 5A-like [K03013]
* NRPE5 (105949325): DNA-directed RNA polymerase V subunit 5A [K03013]
* 105961562: DNA-directed RNA polymerases II and IV subunit 5A [K03013]
* 105960659: DNA-directed RNA polymerases II, IV and V subunit 6A-like [K03014]
* 105976106: DNA-directed RNA polymerases II and V subunit 8A-like [K03016]
* 105952425: DNA-directed RNA polymerases II and V subunit 8A-like isoform X1 [K03016]
* 105957090: DNA-directed RNA polymerases II, IV and V subunit 12 [K03009]
* 105970315: DNA-directed RNA polymerases II, IV and V subunit 12 [K03009]
* 105974276: DNA-directed RNA polymerases I, II, and III subunit RPABC5 [K03007]
* NRPD1A (105956191): DNA-directed RNA polymerase IV subunit 1 [K16250; EC 2.7.7.6]
* NRPD1B (105957054): DNA-directed RNA polymerase V subunit 1 isoform X1 [K16251; EC 2.7.7.6]
* 105967122: DNA-directed RNA polymerases IV and V subunit 2 [K16252; EC 2.7.7.6]
* 105962892: DNA-directed RNA polymerase V subunit 7-like [K16253]
* 105962917: DNA-directed RNA polymerase V subunit 7-like [K16253]
* 105962919: DNA-directed RNA polymerase V subunit 7-like [K16253]
